Exchange and demand reactions in Aspergillus fumigatus
Subsystem of Afu_draft (panAsp-GEM), a genome-scale metabolic model of Aspergillus fumigatus. It holds 251 reactions.

Boundary reactions, extracellular, leaves the system: linoleate; beta-maltose; laurate; icosanoate; Tetradecenoate; hexadecadienoyl; Pentadecanoic acid; Heptadecanoate; Octadecatrienoate; 1-monoglycerides; ATP; NADH; NADPH; CO2; diphosphate; S-adenosyl-L-methionine; AMP; pyruvate; acetyl-CoA; L-glutamate; 2-oxoglutarate; acetate; oxaloacetate; glycine; succinate; L-lysine; L-aspartate; glutathione; adenosine 3',5'-bisphosphate; CMP; formate; Carboxylate; FMN; L-arginine; L-glutamine; L-serine; thiamin diphosphate; L-methionine; phosphoenolpyruvate; L-ornithine; L-tryptophan; L-phenylalanine; L-tyrosine; acetaldehyde; urea; nitrite; sucrose; succinyl-CoA; sulfite; D-fructose; L-cysteine; beta-alanine; UMP; uracil; anthranilate; Glycerone phosphate; choline; glycerol; D-ribose 5-phosphate; D-glyceraldehyde 3-phosphate; D-ribose; fumarate; L-leucine; D-galactose; glutathione disulfide; Methanol; L-alanine; putrescine; L-histidine; myo-inositol; 2-Acetamido-2-deoxy-D-glucose; GMP; adenine; L-proline; (S)-malate; L-asparagine; nicotinamide; 4-hydroxybenzoate; citrate; D-Mannose; glycolate; fatty acid; propionate; keto-phenylpyruvate; carbamoyl phosphate; Acyl-[acp]; agmatine; benzoic acid; D-xylose; glycogen; L-valine; glycerone; Cellobiose; (S)-lactate; L-threonine; ethanolamine; D-glucuronate; 3-phospho-D-glycerate; D-glucono-1,5-lactone; maltose; adenosine; D-arabinose; methylamine; 3,4-dihydroxybenzoate; guanine; nitrate; taurine; L-sorbose; palmitate; nicotinate; riboflavin; (R)-lactate; D-gluconate; L-arabinose; hypoxanthine; L-homoserine; glycolaldehyde; alpha-D-glucose; D-mannose 6-phosphate; D-erythrose 4-phosphate; bicarbonate; inosine; Quinate; D-ribulose; D-xylulose; isocitrate; spermidine; thiosulfate; L-citrulline; L-Kynurenine; D-glucosamine; D-galacturonate; gamma-aminobutyrate; 6-Phospho-D-gluconate; Ethanolamine phosphate; urate; thiamin; xylitol; cytosine; xanthine; guanosine; D-mannitol; L-isoleucine; phosphatidate; cis-aconitate; (R)-mevalonate; 5-aminolevulinate; 5-aminopentanoate; NMN; dTTP.
Boundary reactions, extracellular, leaves the system: Indole; ethanol; cytidine; propanal; tyramine; raffinose; shikimate; (R)-malate; allantoate; L-cysteate; hypotaurine; L-arabinitol; Cystathionine; 4-aminobenzoate; choline phosphate; phenylacetaldehyde; 3-sulfino-L-alanine; N-acetyl-L-glutamate; 2-phospho-D-glycerate; D-mannose 1-phosphate; indol-3-ylacetaldehyde; 4-hydroxyphenylacetate; alpha-D-glucose 6-phosphate; sn-glycero-3-phosphocholine; (S)-3-methyl-2-oxopentanoate; (9Z)-Octadecenoic acid; Dextrin; spermine; D-Sorbitol; salicylate; D-glucarate; (R)-pantothenate; D-galactonate; 2-phosphoglycolate; O-phospho-L-serine; TMP; alpha,alpha-Trehalose; (R)-3-hydroxybutanoate; 8-amino-7-oxononanoate; beta-D-glucose 6-phosphate; myo-inositol hexakisphosphate; 3-(imidazol-4-yl)-2-oxopropyl phosphate; Cys-Gly; 3,4,5-trihydroxybenzoic acid; L-iditol; stearate; allantoin; hexanoate; stachyose; cysteamine; ergosterol; galactitol; lanosterol; 2-deoxy-D-ribose; 5-oxo-L-proline; Monoacylglycerol; D-arabinitol; (R)-mandelate; (S)-mandelate; 2-methylbutanal; 2-isopropylmalate; L-methionine S-oxide; S-methyl-L-methionine; 5-Formyltetrahydrofolate; quinolinate; 1-acylglycerophosphocholine; fecosterol; D-erythro-1-(imidazol-4-yl)glycerol 3-phosphate; 4,4-dimethylcholesta-8,14,24-trienol[c]; 2-phenylethylamine; melibiose; zymosterol; ergosta-5,7,22,24(28)-tetraen-3beta-ol; 2-phenylethanol; myristate; phenylacetate; palmitoleate; Benzonitrile; Benzamide; 14-demethyllanosterol; Tannic acid; isobutanol; episterol; pectate; pectin; maltotriose; 2-deoxy-D-ribose; 1,3-beta-D-Glucan; isobutyraldehyde; 2-methylbutanol; N-alpha-acetyl-L-methionine; 3-cyanopyridine.
Boundary reactions, extracellular, both ways: H2O; oxygen; phosphate; D-glucose; sulfate; NH3; Fe2+.
Boundary reactions, cytoplasm, both ways: biomass.
Boundary reactions, cytoplasm, leaves the system: aminoacetaldehyde.